Organism: Phycomyces blakesleeanus NRRL 1555(-). Proteins placed by automatic annotation (unreviewed entries).

Sub-pathway: UDP-alpha-D-xylose from UDP-alpha-D-glucuronate
Step 1 of 1: UDP-glucuronate decarboxylase (EC 4.1.1.35). Genes: PHYBLDRAFT_89642 (A0A162W9P5), PHYBLDRAFT_135865 (A0A167KZV9)
  UDP-alpha-D-glucuronate + H(+) = UDP-alpha-D-xylose + CO2 [RHEA:23916]

Pathway: UDP-alpha-D-xylose biosynthesis (nucleotide-sugar biosynthesis) in Phycomyces blakesleeanus NRRL 1555(-).
